# Chromatin organisation > nucleosome remodeling > INO80 chromatin remodeling complex > ATPase component Ino80

Organism: Phyllostachys edulis
Source: MapMan bin assignment (PLAZA 5.0)

Genes assigned to this bin (2):
- PH02Gene10426
- PH02Gene13365

Identifier: 12.4.3.1
Parent bin: Chromatin organisation > nucleosome remodeling > INO80 chromatin remodeling complex
